Purine metabolism in Eremothecium sinecaudum
Subsystem of ecModel_batch_curated (Yeast-Species-GEMs, ec_Eremothecium_sinecaudum_GEM), a genome-scale metabolic model of Eremothecium sinecaudum. It holds 97 reactions and 45 genes.

1. adenosine kinase, EC 2.7.1.20
   adenosine + ATP -> ADP + AMP + H+  (cytoplasm)
   Genes: ADO1 [A0A109V0F1_9SACH]

2. adenosine monophosphate deaminase, EC 3.5.4.6
   AMP + H+ + H2O -> ammonium + IMP  (cytoplasm)
   Genes: AMD1 [A0A0X8HWV8_9SACH]

3. inosine monophosphate cyclohydrolase (reversible), EC 2.1.2.3, 3.5.4.10
   H2O + IMP -> phosphoribosyl-formamido-carboxamide  (cytoplasm)
   Genes: ADE16 [YLR028C] or AW171_hschr63749 [A0A0X8HUN4_9SACH]

4. inosine monophosphate cyclohydrolase, EC 2.1.2.3, 3.5.4.10
   phosphoribosyl-formamido-carboxamide -> H2O + IMP  (cytoplasm)
   Genes: ADE16 [YLR028C] or AW171_hschr63749 [A0A0X8HUN4_9SACH]

5. 5'-nucleotidase (IMP) (No1)
   H2O + IMP + 3.3347e-07 prot_A0A109V0L0 -> inosine + phosphate  (cytoplasm)
   Genes: ISN1 [A0A109V0L0_9SACH]

6. inosine phosphorylase (No1)
   inosine + phosphate + 2.3343e-06 prot_A0A0X8HTP1 -> alpha-D-ribose 1-phosphate(2-) + hypoxanthine  (cytoplasm)
   Genes: PNP1 [A0A0X8HTP1_9SACH]

7. phosphopentomutase, EC 5.4.2.2, 5.4.2.7
   alpha-D-ribose 1-phosphate(2-) -> ribose-5-phosphate  (cytoplasm)
   Genes: AW171_hschr2397 [A0A120K101_9SACH] or PGM2 [YMR105C] or PRM15 [A0A120K232_9SACH]

8. phosphoribosylpyrophosphate synthetase, EC 2.7.6.1
   ATP + ribose-5-phosphate -> AMP + H+ + PRPP  (cytoplasm)
   Genes: (PRS1 [A0A0X8HR72_9SACH] and PRS2 [YER099C]) or (PRS1 [A0A0X8HR72_9SACH] and PRS3 [A0A0X8HVG8_9SACH]) or (PRS1 [A0A0X8HR72_9SACH] and AW171_hschr84684 [A0A109V096_9SACH]) or (PRS2 [YER099C] and PRS5 [A0A125RE09_9SACH]) or (AW171_hschr84684 [A0A109V096_9SACH] and PRS5 [A0A125RE09_9SACH])

9. adenine phosphoribosyltransferase, EC 2.4.2.7
   adenine + PRPP -> AMP + diphosphate  (cytoplasm)
   Genes: APT1 [A0A109UZN3_9SACH]

10. phosphoribosylpyrophosphate amidotransferase (No1)
   H2O + L-glutamine + PRPP + 9.7982e-05 prot_A0A0X8HV53 -> 5-phosphoribosylamine + diphosphate + L-glutamate  (cytoplasm)
   Genes: ADE4 [A0A0X8HV53_9SACH]

11. phosphoribosylglycinamidine synthetase, EC 6.3.3.1, 6.3.4.13
   5-phosphoribosylamine + ATP + L-glycine -> 5-phospho-ribosyl-glycineamide + ADP + H+ + phosphate  (cytoplasm)
   Genes: ADE5,7 [A0A0X8HWF4_9SACH]

12. glycinamide ribotide transformylase, EC 2.1.2.2
   10-formyl-THF + 5-phospho-ribosyl-glycineamide -> 5'-phosphoribosyl-N-formylglycineamide + H+ + THF  (cytoplasm)
   Genes: ADE8 [A0A0X8HW12_9SACH]

13. 5'-phosphoribosylformyl glycinamidine synthetase, EC 6.3.5.3
   5'-phosphoribosyl-N-formylglycineamide + ATP + H2O + L-glutamine -> 5'-phosphoribosyl-N-formylglycineamidine + ADP + H+ + L-glutamate + phosphate  (cytoplasm)
   Genes: ADE6 [A0A120K0Q1_9SACH]

14. phopshoribosylaminoimidazole synthetase, EC 6.3.3.1, 6.3.4.13
   5'-phosphoribosyl-N-formylglycineamidine + ATP -> 5'-phosphoribosyl-5-aminoimidazole + ADP + 2 H+ + phosphate  (cytoplasm)
   Genes: ADE5,7 [A0A0X8HWF4_9SACH]

15. phosphoribosylaminoimidazole-carboxylase (No1)
   5'-phosphoribosyl-5-aminoimidazole + ATP + carbon dioxide + H2O + 6.9444e-06 prot_A0A0X8HTR2 -> ADP + H+ + phosphate + phosphoribosyl-carboxy-aminoimidazole  (cytoplasm)
   Genes: ADE2 [A0A0X8HTR2_9SACH]

16. phosphoribosyl amino imidazolesuccinocarbozamide synthetase, EC 6.3.2.6
   ATP + L-aspartate + phosphoribosyl-carboxy-aminoimidazole -> 5'-phosphoribosyl-4-(N-succinocarboxamide)-5-aminoimidazole + ADP + H+ + phosphate  (cytoplasm)
   Genes: ADE1 [A0A125RE08_9SACH]

17. adenylosuccinate lyase (AICAR), EC 4.3.2.2
   5'-phosphoribosyl-4-(N-succinocarboxamide)-5-aminoimidazole -> AICAR + fumarate  (cytoplasm)
   Genes: ADE13 [A0A109UX25_9SACH]

18. phosphoribosylaminoimidazolecarboxamide formyltransferase, EC 2.1.2.3, 3.5.4.10
   10-formyl-THF + AICAR -> phosphoribosyl-formamido-carboxamide + THF  (cytoplasm)
   Genes: ADE16 [YLR028C] or AW171_hschr63749 [A0A0X8HUN4_9SACH]

19. phosphoribosylaminoimidazolecarboxamide formyltransferase (reversible), EC 2.1.2.3, 3.5.4.10
   phosphoribosyl-formamido-carboxamide + THF -> 10-formyl-THF + AICAR  (cytoplasm)
   Genes: ADE16 [YLR028C] or AW171_hschr63749 [A0A0X8HUN4_9SACH]

20. adenylosuccinate lyase (reversible), EC 4.3.2.2
   AMP + fumarate -> adenylo-succinate  (cytoplasm)
   Genes: ADE13 [A0A109UX25_9SACH]

21. adenylosuccinate lyase, EC 4.3.2.2
   adenylo-succinate -> AMP + fumarate  (cytoplasm)
   Genes: ADE13 [A0A109UX25_9SACH]

22. phosphopentomutase (reversible), EC 5.4.2.2, 5.4.2.7
   ribose-5-phosphate -> alpha-D-ribose 1-phosphate(2-)  (cytoplasm)
   Genes: AW171_hschr2397 [A0A120K101_9SACH] or PGM2 [YMR105C] or PRM15 [A0A120K232_9SACH]

23. guanosine phosphorylase (reversible) (No1)
   alpha-D-ribose 1-phosphate(2-) + guanine + 1.7581e-06 prot_A0A0X8HTP1 -> guanosine + phosphate  (cytoplasm)
   Genes: PNP1 [A0A0X8HTP1_9SACH]

24. guanosine phosphorylase (No1)
   guanosine + phosphate + 4.7081e-06 prot_A0A0X8HTP1 -> alpha-D-ribose 1-phosphate(2-) + guanine  (cytoplasm)
   Genes: PNP1 [A0A0X8HTP1_9SACH]

25. inosine phosphorylase (reversible) (No1)
   alpha-D-ribose 1-phosphate(2-) + hypoxanthine + 2.1872e-06 prot_A0A0X8HTP1 -> inosine + phosphate  (cytoplasm)
   Genes: PNP1 [A0A0X8HTP1_9SACH]

26. adenylosuccinate synthase (No1)
   GTP + IMP + L-aspartate + 5.0505e-05 prot_A0A109UXP3 -> adenylo-succinate + GDP + 2 H+ + phosphate  (cytoplasm)
   Genes: ADE12 [A0A109UXP3_9SACH]

27. IMP dehydrogenase (No1)
   H2O + IMP + NAD + 0.00011292 prot_A0A0X8HVE2 -> H+ + NADH + xanthosine-5-phosphate  (cytoplasm)

28. GMP synthase, EC 6.3.5.2
   ATP + H2O + L-glutamine + xanthosine-5-phosphate -> AMP + diphosphate + GMP + 2 H+ + L-glutamate  (cytoplasm)
   Genes: GUA1 [A0A120K0Q4_9SACH]

29. guanylate kinase, EC 2.7.4.8
   ATP + GMP -> ADP + GDP  (cytoplasm)
   Genes: GUK1 [A0A0X8HU98_9SACH]

30. guanylate kinase (GMP:dATP), EC 2.7.4.8
   dATP + GMP -> dADP + GDP  (cytoplasm)
   Genes: GUK1 [A0A0X8HU98_9SACH]

31. guanylate kinase (GMP:dATP) (reversible), EC 2.7.4.8
   dADP + GDP -> dATP + GMP  (cytoplasm)
   Genes: GUK1 [A0A0X8HU98_9SACH]

32. nucleoside diphosphate kinase (No1)
   ATP + dADP + 1.0522e-06 prot_A0A0X8HSU1 -> ADP + dATP  (cytoplasm)
   Genes: YNK1 [A0A0X8HSU1_9SACH]

33. adenylate cyclase, EC 4.6.1.1
   ATP -> 3',5'-cyclic AMP + diphosphate  (cytoplasm)
   Genes: CYR1 [A0A0X8HWJ3_9SACH]

34. 3',5'-cyclic-nucleotide phosphodiesterase (arm)
   3',5'-cyclic AMP + H2O -> pmet_r_0033  (cytoplasm)
   Genes: PDE1 [A0A120K1Q9_9SACH] or PDE2 [A0A120K266_9SACH]

35. 3',5'-cyclic-nucleotide phosphodiesterase (No1)
   pmet_r_0033 + 1.3228e-05 prot_A0A120K1Q9 -> AMP + H+  (cytoplasm)
   Genes: PDE1 [A0A120K1Q9_9SACH]

36. 3',5'-cyclic-nucleotide phosphodiesterase (No2)
   pmet_r_0033 + 1.3228e-05 prot_A0A120K266 -> AMP + H+  (cytoplasm)
   Genes: PDE2 [A0A120K266_9SACH]

37. ATP adenylyltransferase, EC 2.7.7.5, 2.7.7.53
   ADP + ATP + H+ -> P(1),P(4)-bis(5'-adenosyl) tetraphosphate + phosphate  (cytoplasm)
   Genes: AW171_hschr31320 [A0A109UXS4_9SACH]

38. ATP adenylyltransferase, EC 2.7.7.5, 2.7.7.53
   ADP + GTP + H+ -> P1-(5'-adenosyl),P4-(5'-guanosyl) tetraphosphate + phosphate  (cytoplasm)
   Genes: APA1 [YCL050C]

39. ATP adenylyltransferase, EC 2.7.7.5, 2.7.7.53
   GDP + GTP + H+ -> P(1),P(4)-bis(5'-guanosyl) tetraphosphate + phosphate  (cytoplasm)
   Genes: APA1 [YCL050C]

40. ATPase, cytosolic, EC 3.6.1.5, 3.6.3.6
   ATP [cytoplasm] + H2O [cytoplasm] -> ADP [cytoplasm] + H+ [extracellular] + phosphate [cytoplasm]
   Genes: YND1 [A0A109UX40_9SACH]

41. nucleoside diphosphatase, EC 3.6.1.5
   ADP + H2O -> AMP + H+ + phosphate  (cytoplasm)
   Genes: YND1 [A0A109UX40_9SACH]

42. nucleoside diphosphatase, EC 3.6.1.5
   GDP + H2O -> GMP + H+ + phosphate  (cytoplasm)
   Genes: YND1 [A0A109UX40_9SACH]

43. nucleoside diphosphatase, EC 3.6.1.5
   H2O + UDP -> H+ + phosphate + UMP  (cytoplasm)
   Genes: YND1 [A0A109UX40_9SACH]

44. nucleoside triphosphatase, EC 3.6.1.5
   GTP + H2O -> GDP + H+ + phosphate  (cytoplasm)
   Genes: FUN12 [A0A0X8HTA8_9SACH] or DNM1 [A0A120K2W3_9SACH] or YND1 [A0A109UX40_9SACH]

45. sulfate adenylyltransferase, EC 2.7.7.4
   ATP + H+ + sulphate -> 5'-adenylyl sulfate + diphosphate  (cytoplasm)
   Genes: MET3 [A0A109UXR0_9SACH]

46. adenylyl-sulfate kinase (No1)
   5'-adenylyl sulfate + ATP + 6.3131e-05 prot_A0A120K112 -> 3'-phospho-5'-adenylyl sulfate + ADP + H+  (cytoplasm)
   Genes: MET14 [A0A120K112_9SACH]

47. sulfate adenylyltransferase (ADP), EC 2.7.7.5, 2.7.7.53
   ADP + H+ + sulphate -> 5'-adenylyl sulfate + phosphate  (cytoplasm)
   Genes: APA1 [YCL050C]

48. ureidoglycolate hydrolase, EC 4.3.2.3
   2 H+ + H2O + ureidoglycolic acid -> 2 ammonium + carbon dioxide + glyoxylate  (cytoplasm)
   Genes: DAL3 [A0A109UY17_9SACH]

49. 3',5'-cyclic-nucleotide phosphodiesterase (No1)
   3',5'-cyclic dAMP + H2O + 1.3228e-05 prot_A0A120K266 -> dAMP + H+  (cytoplasm)
   Genes: PDE2 [A0A120K266_9SACH]

50. 3',5'-cyclic-nucleotide phosphodiesterase (No1)
   3',5'-cyclic IMP + H2O + 1.3228e-05 prot_A0A120K266 -> H+ + IMP  (cytoplasm)
   Genes: PDE2 [A0A120K266_9SACH]

51. 3',5'-cyclic-nucleotide phosphodiesterase (No1)
   3',5'-cyclic GMP + H2O + 1.3228e-05 prot_A0A120K266 -> GMP + H+  (cytoplasm)
   Genes: PDE2 [A0A120K266_9SACH]

52. 3',5'-cyclic-nucleotide phosphodiesterase (No1)
   3',5'-cyclic CMP + H2O + 1.3228e-05 prot_A0A120K266 -> CMP + H+  (cytoplasm)
   Genes: PDE2 [A0A120K266_9SACH]

53. adenylate kinase (arm)
   AMP + ATP -> pmet_r_0148  (cytoplasm)
   Genes: FAP7 [A0A0X8HV61_9SACH] or ADK1 [A0A0X8HWX9_9SACH]

54. adenylate kinase (No1)
   pmet_r_0148 + 5.5556e-06 prot_A0A0X8HV61 -> 2 ADP  (cytoplasm)
   Genes: FAP7 [A0A0X8HV61_9SACH]

55. adenylate kinase (No2)
   pmet_r_0148 + 5.5556e-06 prot_A0A0X8HWX9 -> 2 ADP  (cytoplasm)
   Genes: ADK1 [A0A0X8HWX9_9SACH]

56. nucleoside diphosphate kinase (No1)
   ATP + dTDP + 2.0886e-05 prot_A0A0X8HSU1 -> ADP + dTTP  (cytoplasm)
   Genes: YNK1 [A0A0X8HSU1_9SACH]

57. nucleoside diphosphate kinase (No1)
   ATP + GDP + 1.0522e-06 prot_A0A0X8HSU1 -> ADP + GTP  (cytoplasm)
   Genes: YNK1 [A0A0X8HSU1_9SACH]

58. nucleoside-diphosphate kinase (ATP:UDP) (No1)
   ATP + UDP + 1.0522e-06 prot_A0A0X8HSU1 -> ADP + UTP  (cytoplasm)
   Genes: YNK1 [A0A0X8HSU1_9SACH]

59. nucleoside triphosphatase, EC 3.6.1.5
   H2O + UTP -> H+ + phosphate + UDP  (cytoplasm)
   Genes: YND1 [A0A109UX40_9SACH]

60. purine-nucleoside phosphorylase (No1)
   nicotinamide ribose + phosphate + 4.9603e-06 prot_A0A0X8HWF9 + 4.9603e-06 prot_A0A0X8HTP1 + 4.9603e-06 prot_A0A0X8HUE8 -> alpha-D-ribose 1-phosphate(2-) + H+ + nicotinamide  (cytoplasm)
   Genes: URH1 [A0A0X8HUE8_9SACH] and MEU1 [A0A0X8HWF9_9SACH] and PNP1 [A0A0X8HTP1_9SACH]

61. pyruvate kinase (No1)
   ADP + H+ + phosphoenolpyruvate + 1.1973e-06 prot_A0A0X8HT91 -> ATP + pyruvate  (cytoplasm)
   Genes: AW171_hschr52992 [A0A0X8HT91_9SACH]

62. ribonucleotide reductase (arm)
   ADP + TRX1 -> pmet_r_0974  (cytoplasm)
   Genes: AW171_hschr31450 [A0A109UY25_9SACH] or RNR3 [YIL066C] or RNR2 [A0A0X8HWP4_9SACH]

63. ribonucleotide reductase (No1)
   pmet_r_0974 + 0.00095785 prot_A0A109UY25 -> dADP + H2O + TRX1 disulphide  (cytoplasm)
   Genes: AW171_hschr31450 [A0A109UY25_9SACH]

64. ribonucleotide reductase (No2)
   pmet_r_0974 + 0.00095785 prot_A0A0X8HWP4 -> dADP + H2O + TRX1 disulphide  (cytoplasm)
   Genes: RNR2 [A0A0X8HWP4_9SACH]

65. ribonucleotide reductase (arm)
   ADP + TRX1 -> pmet_r_0975  (nucleus)
   Genes: AW171_hschr31450 [A0A109UY25_9SACH] or RNR3 [YIL066C] or RNR2 [A0A0X8HWP4_9SACH]

66. ribonucleotide reductase (No1)
   0.00095785 prot_A0A109UY25 [cytoplasm] + pmet_r_0975 [nucleus] -> dADP [nucleus] + H2O [nucleus] + TRX1 disulphide [nucleus]
   Genes: AW171_hschr31450 [A0A109UY25_9SACH]

67. ribonucleotide reductase (No2)
   0.00095785 prot_A0A0X8HWP4 [cytoplasm] + pmet_r_0975 [nucleus] -> dADP [nucleus] + H2O [nucleus] + TRX1 disulphide [nucleus]
   Genes: RNR2 [A0A0X8HWP4_9SACH]

68. ribonucleotide reductase (arm)
   CDP + TRX1 -> pmet_r_0977  (nucleus)
   Genes: AW171_hschr31450 [A0A109UY25_9SACH] or RNR3 [YIL066C] or RNR2 [A0A0X8HWP4_9SACH]

69. ribonucleotide reductase (No1)
   0.00095785 prot_A0A109UY25 [cytoplasm] + pmet_r_0977 [nucleus] -> dCDP [nucleus] + H2O [nucleus] + TRX1 disulphide [nucleus]
   Genes: AW171_hschr31450 [A0A109UY25_9SACH]

70. ribonucleotide reductase (No2)
   0.00095785 prot_A0A0X8HWP4 [cytoplasm] + pmet_r_0977 [nucleus] -> dCDP [nucleus] + H2O [nucleus] + TRX1 disulphide [nucleus]
   Genes: RNR2 [A0A0X8HWP4_9SACH]

71. ribonucleotide reductase (arm)
   GDP + TRX1 -> pmet_r_0978  (cytoplasm)
   Genes: AW171_hschr31450 [A0A109UY25_9SACH] or RNR3 [YIL066C] or RNR2 [A0A0X8HWP4_9SACH]

72. ribonucleotide reductase (No1)
   0.00095785 prot_A0A109UY25 + pmet_r_0978 -> dGDP + H2O + TRX1 disulphide  (cytoplasm)
   Genes: AW171_hschr31450 [A0A109UY25_9SACH]

73. deoxyguanylate kinase (dGMP:ATP) (reversible), EC 2.7.4.8
   ADP + dGDP -> ATP + dGMP  (cytoplasm)
   Genes: GUK1 [A0A0X8HU98_9SACH]

74. deoxyguanylate kinase (dGMP:ATP), EC 2.7.4.8
   ATP + dGMP -> ADP + dGDP  (cytoplasm)
   Genes: GUK1 [A0A0X8HU98_9SACH]

75. nucleoside diphosphate kinase (No1)
   ATP + dGDP + 1.0522e-06 prot_A0A0X8HSU1 -> ADP + dGTP  (cytoplasm)
   Genes: YNK1 [A0A0X8HSU1_9SACH]

76. ribonucleotide reductase (No2)
   0.00095785 prot_A0A0X8HWP4 + pmet_r_0978 -> dGDP + H2O + TRX1 disulphide  (cytoplasm)
   Genes: RNR2 [A0A0X8HWP4_9SACH]

77. ribonucleotide reductase (arm)
   GDP + TRX1 -> pmet_r_0979  (nucleus)
   Genes: AW171_hschr31450 [A0A109UY25_9SACH] or RNR3 [YIL066C] or RNR2 [A0A0X8HWP4_9SACH]

78. ribonucleotide reductase (No1)
   0.00095785 prot_A0A109UY25 [cytoplasm] + pmet_r_0979 [nucleus] -> dGDP [nucleus] + H2O [nucleus] + TRX1 disulphide [nucleus]
   Genes: AW171_hschr31450 [A0A109UY25_9SACH]

79. ribonucleotide reductase (No2)
   0.00095785 prot_A0A0X8HWP4 [cytoplasm] + pmet_r_0979 [nucleus] -> dGDP [nucleus] + H2O [nucleus] + TRX1 disulphide [nucleus]
   Genes: RNR2 [A0A0X8HWP4_9SACH]

80. nucleoside diphosphatase, EC 3.6.1.5
   CDP + H2O -> CMP + H+ + phosphate  (cytoplasm)
   Genes: YND1 [A0A109UX40_9SACH]

81. nucleoside diphosphatase, EC 3.6.1.5
   H2O + IDP -> H+ + IMP + phosphate  (cytoplasm)
   Genes: YND1 [A0A109UX40_9SACH]

82. nucleoside triphosphatase, EC 3.6.1.5
   CTP + H2O -> CDP + H+ + phosphate  (cytoplasm)
   Genes: YND1 [A0A109UX40_9SACH]

83. nucleoside diphosphate kinase (No1)
   ATP + CDP + 1.0522e-06 prot_A0A0X8HSU1 -> ADP + CTP  (cytoplasm)
   Genes: YNK1 [A0A0X8HSU1_9SACH]

84. ribonucleotide reductase (arm)
   CDP + TRX1 -> pmet_r_0976  (cytoplasm)
   Genes: AW171_hschr31450 [A0A109UY25_9SACH] or RNR3 [YIL066C] or RNR2 [A0A0X8HWP4_9SACH]

85. ribonucleotide reductase (No1)
   0.00095785 prot_A0A109UY25 + pmet_r_0976 -> dCDP + H2O + TRX1 disulphide  (cytoplasm)
   Genes: AW171_hschr31450 [A0A109UY25_9SACH]

86. nucleoside diphosphate kinase (No1)
   ATP + dCDP + 1.0522e-06 prot_A0A0X8HSU1 -> ADP + dCTP  (cytoplasm)
   Genes: YNK1 [A0A0X8HSU1_9SACH]

87. ribonucleotide reductase (No2)
   0.00095785 prot_A0A0X8HWP4 + pmet_r_0976 -> dCDP + H2O + TRX1 disulphide  (cytoplasm)
   Genes: RNR2 [A0A0X8HWP4_9SACH]

88. nucleoside triphosphatase, EC 3.6.1.5
   H2O + ITP -> H+ + IDP + phosphate  (cytoplasm)
   Genes: YND1 [A0A109UX40_9SACH]

89. nucleoside diphosphate kinase (No1)
   ATP + IDP + 1.0522e-06 prot_A0A0X8HSU1 -> ADP + ITP  (cytoplasm)
   Genes: YNK1 [A0A0X8HSU1_9SACH]

90. phosphoglucomutase, EC 5.4.2.2
   D-glucose 6-phosphate -> D-glucose 1-phosphate  (cytoplasm)
   Genes: PGM2 [YMR105C] or AW171_hschr2397 [A0A120K101_9SACH]

91. phosphoglucomutase (reversible), EC 5.4.2.2
   D-glucose 1-phosphate -> D-glucose 6-phosphate  (cytoplasm)
   Genes: PGM2 [YMR105C] or AW171_hschr2397 [A0A120K101_9SACH]

92. nucleoside diphosphate kinase (No1)
   ATP + dIDP + 1.0522e-06 prot_A0A0X8HSU1 -> ADP + dITP  (cytoplasm)
   Genes: YNK1 [A0A0X8HSU1_9SACH]

93. nucleoside diphosphate kinase (reversible) (No1)
   ADP + dITP + 2.0886e-05 prot_A0A0X8HSU1 -> ATP + dIDP  (cytoplasm)
   Genes: YNK1 [A0A0X8HSU1_9SACH]

94. nucleoside diphosphate kinase (No1)
   ATP + dUDP + 1.0522e-06 prot_A0A0X8HSU1 -> ADP + dUTP  (cytoplasm)
   Genes: YNK1 [A0A0X8HSU1_9SACH]

95. nucleoside diphosphate kinase (reversible) (No1)
   ADP + dUTP + 2.0886e-05 prot_A0A0X8HSU1 -> ATP + dUDP  (cytoplasm)
   Genes: YNK1 [A0A0X8HSU1_9SACH]

96. guanosine phosphorylase (No1)
   guanosine [mitochondrion] + phosphate [mitochondrion] + 4.7081e-06 prot_A0A0X8HTP1 [cytoplasm] -> alpha-D-ribose 1-phosphate(2-) [mitochondrion] + guanine [mitochondrion]
   Genes: PNP1 [A0A0X8HTP1_9SACH]

97. guanosine phosphorylase (reversible) (No1)
   alpha-D-ribose 1-phosphate(2-) [mitochondrion] + guanine [mitochondrion] + 1.7581e-06 prot_A0A0X8HTP1 [cytoplasm] -> guanosine [mitochondrion] + phosphate [mitochondrion]
   Genes: PNP1 [A0A0X8HTP1_9SACH]